# Glycerolipid metabolism - Mycolicibacterium duvalii
KEGG pathway mdu00561
Organism: Mycolicibacterium duvalii (Prokaryotes > Bacteria > Actinomycetota > Mycolicibacterium)
The steps and any description are KEGG's general ones. This genome's genes are matched to them by orthology.
Only part of this genome's gene assignments is listed here.
Class: Metabolism > Lipid metabolism

[Reactions]
- 1,2-Diacyl-sn-glycerol => Triacylglycerol. Triacylglycerol + CoA <=> 1,2-Diacyl-sn-glycerol + Acyl-CoA (R02251, EC 2.3.1.20). Catalysed by wax synthase / diacylglycerol O-acyltransferase: MDUV_20060; diacylglycerol O-acyltransferase / trehalose O-mycolyltransferase / mycolyltransferase Ag85: fbpC_1 (MDUV_11680), MDUV_12510, fbpB_1 (MDUV_26150), MDUV_34970, fbpB_2 (MDUV_45820).
- 1-Acylglycerol => Glycerol. 1-Acylglycerol + H2O <=> Glycerol + Fatty acid (R01351, EC 3.1.1.23). Catalysed by acylglycerol lipase: MDUV_41330.
- sn-Glycerol 3-phosphate => Glycerol. sn-Glycerol 3-phosphate + H2O <=> Glycerol + Orthophosphate (R00841, EC 3.1.3.21). Catalysed by glycerol-1-phosphatase: MDUV_14440.
- Glycerol => sn-Glycerol 3-phosphate. ATP + Glycerol <=> ADP + sn-Glycerol 3-phosphate (R00847, EC 2.7.1.30). Catalysed by glycerol kinase: glpK (MDUV_47580).
- D-Glyceraldehyde <=> D-Glycerate. D-Glyceraldehyde + NAD+ + H2O <=> D-Glycerate + NADH + H+ (R01752, EC 1.2.1.3). Catalysed by aldehyde dehydrogenase (NAD+): MDUV_05240, MDUV_09510, aldA (MDUV_09910), MDUV_19190, MDUV_20320, MDUV_22830, MDUV_23180, MDUV_24960, MDUV_26770, MDUV_29440, MDUV_30430, MDUV_31420, MDUV_35040, MDUV_40760, MDUV_41750, MDUV_43460, MDUV_50440, MDUV_52250.
- D-Glycerate => 2-Phospho-D-glycerate. D-Glycerate + ATP <=> 2-Phospho-D-glycerate + ADP (R08572, EC 2.7.1.165). Catalysed by glycerate 2-kinase: MDUV_08620.
- Glycerol <=> D-Glyceraldehyde. Glycerol + NADP+ <=> D-Glyceraldehyde + NADPH + H+ (R01041, EC 1.1.1.2). Catalysed by alcohol dehydrogenase (NADP+): adhC2 (MDUV_24430).
